One subsystem of AGORA2 Bifidobacterium scardovii JCM 12489, a genome-scale metabolic model of Bifidobacterium scardovii JCM 12489, version 2.01: 24 reactions and 31 genes.

1. Alpha-Amylase, Extracellular (Glygn2 -> Glygn4)
   glycogen, structure 2 (glycogenin-1,6-{7[1,4-Glc], 4[1,4-Glc]}) + 8 H2O → 8 D-glucose + glycogen, structure 4 (glycogenin-1,6-{2[1,4-Glc], [1,4-Glc]})  (extracellular space)

2. Oligo-1, 6-Glucosidase (Glygn4 -> Glygn5), Extracellular
   glycogen, structure 4 (glycogenin-1,6-{2[1,4-Glc], [1,4-Glc]}) + H2O → D-glucose + glycogen, structure 5 (glycogenin-2[1,4-Glc])  (extracellular space)

3. Glucoamylase, Extracellular (Glygn5 -> Malt)
   glycogen, structure 5 (glycogenin-2[1,4-Glc]) + H2O → Tyr-194 of apo-glycogenin protein (primer for glycogen synthesis) + Maltose  (extracellular space)

4. 1,4-beta-D-Glucan glucohydrolase, EC 3.2.1.21
   cellobiose + H2O → 2 D-glucose  (cytosol)
   Genes: (g.239975.CDS.1552 or g.239975.CDS.1168 or g.239975.CDS.1496 or g.239975.CDS.1266 or g.239975.CDS.2577 or g.239975.CDS.2147 or g.239975.CDS.540 or g.239975.CDS.2446 or g.239975.CDS.1845 or g.239975.CDS.2058 or g.239975.CDS.1352 or g.239975.CDS.2055) or (g.239975.CDS.1588 or g.239975.CDS.1563) or (g.239975.CDS.1135 or g.239975.CDS.1541)

5. beta-glucosidase (methyl-alpha-D-glucoside), EC 3.2.1.21
   H2O + alpha-Methyl-D-glucoside ⇌ D-glucose + methanol  (cytosol)
   Genes: g.239975.CDS.2055 or g.239975.CDS.1352 or g.239975.CDS.2058 or g.239975.CDS.1845 or g.239975.CDS.2446 or g.239975.CDS.540 or g.239975.CDS.2147 or g.239975.CDS.2577 or g.239975.CDS.1266 or g.239975.CDS.1496 or g.239975.CDS.1552 or g.239975.CDS.1168

6. beta-glucosidase, EC 3.2.1.21
   H2O + beta-Methylglucoside ⇌ D-glucose + methanol  (cytosol)
   Genes: g.239975.CDS.1845 or g.239975.CDS.2058 or g.239975.CDS.1352 or g.239975.CDS.2055 or g.239975.CDS.2147 or g.239975.CDS.2446 or g.239975.CDS.540 or g.239975.CDS.1266 or g.239975.CDS.2577 or g.239975.CDS.1168 or g.239975.CDS.1552 or g.239975.CDS.1496

7. Maltodextrin glucosidase (dextrin), EC 3.2.1.20
   Dextrin + 5 H2O → 6 D-glucose  (cytosol)
   Genes: g.239975.CDS.2526

8. beta-fructofuranosidase, EC 3.2.1.26
   H2O + Sucrose 6-phosphate → D-Fructose + D-Glucose 6-phosphate  (cytosol)
   Genes: g.239975.CDS.2028 or g.239975.CDS.911

9. glycogen phosphorylase
   Glycogen + phosphate → D-Glucose 1-phosphate  (cytosol)
   Genes: g.239975.CDS.1031

10. Isomaltose 6-alpha-D-glucanohydrolase, EC 3.2.1.10
   H2O + Isomaltose, Brachiose → 2 D-glucose  (cytosol)
   Genes: g.239975.CDS.2526

11. maltose-6-phosphate hydrolase, EC 3.2.1.122
   H2O + Maltose 6-phosphate → D-Glucose 6-phosphate + D-glucose  (cytosol)

12. maltose trehalose isomerase, EC 5.4.99.16
   Trehalose ⇌ Maltose  (cytosol)
   Genes: g.239975.CDS.2558

13. Amylomaltase (maltotriose), EC 2.4.1.25
   Maltose + maltotriose → D-glucose + Maltotetraose  (cytosol)
   Genes: g.239975.CDS.2087 or g.239975.CDS.996

14. Amylomaltase (maltotetraose), EC 2.4.1.25
   Maltose + Maltotetraose → D-glucose + maltopentaose  (cytosol)
   Genes: g.239975.CDS.2087 or g.239975.CDS.996

15. Amylomaltase (maltopentaose), EC 2.4.1.25
   Maltose + maltopentaose → D-glucose + Maltohexaose  (cytosol)
   Genes: g.239975.CDS.2087 or g.239975.CDS.996

16. Amylomaltase (maltohexaose), EC 2.4.1.25
   Maltose + Maltohexaose → D-glucose + maltoheptaose  (cytosol)
   Genes: g.239975.CDS.2087 or g.239975.CDS.996

17. Maltodextrin glucosidase (maltoheptaose), EC 3.2.1.1
   H2O + maltoheptaose → D-glucose + Maltohexaose  (cytosol)
   Genes: g.239975.CDS.2526

18. Maltodextrin glucosidase (maltohexaose), EC 3.2.1.1
   H2O + Maltohexaose → D-glucose + maltopentaose  (cytosol)
   Genes: g.239975.CDS.2526

19. Maltodextrin glucosidase (maltopentaose), EC 3.2.1.1
   H2O + maltopentaose → D-glucose + Maltotetraose  (cytosol)
   Genes: g.239975.CDS.2526

20. Maltodextrin glucosidase (maltotetraose), EC 3.2.1.1
   H2O + Maltotetraose → D-glucose + maltotriose  (cytosol)
   Genes: g.239975.CDS.2526

21. Maltodextrin Glucosidase (Maltotriose), EC 3.2.1.20
   H2O + maltotriose → D-glucose + Maltose  (cytosol)
   Genes: g.239975.CDS.2526

22. Alpha-Glucosidase, EC 3.2.1.20
   H2O + Maltose → 2 D-glucose  (cytosol)
   Genes: g.239975.CDS.2526 or (g.239975.CDS.2559 or g.239975.CDS.2611 or g.239975.CDS.1788) or g.239975.CDS.2596 or (g.239975.CDS.1305 or g.239975.CDS.1767 or g.239975.CDS.1182)

23. trehalose-6-phosphate hydrolase, EC 3.2.1.93
   H2O + alpha,alpha-Trehalose 6-phosphate → D-Glucose 6-phosphate + D-glucose  (cytosol)

24. Alpha, Alpha-Trehalase, EC 3.2.1.28
   H2O + Trehalose → 2 D-glucose  (cytosol)
   Genes: g.239975.CDS.1797

Genes: g.239975.CDS.2087, g.239975.CDS.996, g.239975.CDS.1552, g.239975.CDS.1168, g.239975.CDS.1496, g.239975.CDS.1266, g.239975.CDS.2577, g.239975.CDS.2147, g.239975.CDS.540, g.239975.CDS.2446, g.239975.CDS.1845, g.239975.CDS.2058, g.239975.CDS.1352, g.239975.CDS.2055, g.239975.CDS.1588, g.239975.CDS.1563, g.239975.CDS.1135, g.239975.CDS.1541, g.239975.CDS.2526, g.239975.CDS.2028, g.239975.CDS.911, g.239975.CDS.1031, g.239975.CDS.2559, g.239975.CDS.2611, g.239975.CDS.1788, g.239975.CDS.2596, g.239975.CDS.1305, g.239975.CDS.1767, g.239975.CDS.1182, g.239975.CDS.2558, g.239975.CDS.1797

Subsystem: Starch and sucrose metabolism